L-lysine degradation via saccharopine pathway in Actibacterium lipolyticum

Class: Amino-acid degradation. Proteins placed by automatic annotation (unreviewed entries).

Sub-pathway: glutaryl-CoA from L-lysine
Step 6 of 6: dihydrolipoyllysine-residue succinyltransferase (EC 2.3.1.61). Genes: sucB (COL8621_00292, A0A238JKD3)
  N(6)-[(R)-dihydrolipoyl]-L-lysyl-[protein] + succinyl-CoA = N(6)-[(R)-S(8)-succinyldihydrolipoyl]-L-lysyl-[protein] + CoA [RHEA:15213]
